Organism: Homo sapiens

Components:
TIMM17B (Mitochondrial import inner membrane translocase subunit Tim17-B, UniProt O60830)
UQCRC2 (Cytochrome b-c1 complex subunit 2, mitochondrial, UniProt P22695)
ATP5F1A (ATP synthase F(1) complex subunit alpha, mitochondrial, UniProt P25705)
SLC1A5 (Neutral amino acid transporter B(0), UniProt Q15758)

hu.MAP: huMAP3_07245.1
Evidence: machine learning method evidence used in automatic assertion (ECO:0008004)

Complex: Predicted complex ATP5F1A-SLC1A5-TIMM17B-UQCRC2
Complex Portal accession: CPX-16590